beta-Lactam resistance - Segniliparus rotundus
KEGG pathway srt01501
Organism: Segniliparus rotundus (Prokaryotes > Bacteria > Actinomycetota > Segniliparus)
Projected from a reference pathway through KEGG orthologs, so not all of it need apply to this organism.
Class: Human Diseases > Drug resistance: antimicrobial

Interactions and regulation (reference wiring, genes placed by orthology)
* Key: -> activation, -| inhibition, => induced expression, =| repressed expression, --- binding, -+- dissociation, ..> indirect effect, -/- lost interaction, ... state change.
* Srot_2182 [penP] -| beta-Lactam antibiotics
* beta-Lactam antibiotics -| Srot_1081 [ftsI]
* beta-Lactam antibiotics -> Srot_1119 [oppA] group (Srot_1119 [oppA], Srot_1120 [oppB], Srot_1121 [oppC], Srot_1122 [oppF]) (indirect effect)
* beta-Lactam antibiotics -> Srot_1783 [blaR1]
* Srot_1783 [blaR1] -| Srot_1782 [blaI]
* Srot_1782 [blaI] =| Srot_2182 [penP]
* Srot_1119 [oppA] group -> Srot_2821 [nagZ] (indirect effect)
* Srot_2821 [nagZ] -| Srot_1782 [blaI] (indirect effect)

Genes
* Srot_2821: glycoside hydrolase family 3 domain protein [K01207; EC 3.2.1.52]
* Srot_1119: extracellular solute-binding protein family 5 [K15580]
* Srot_1120: binding-protein-dependent transport systems inner membrane component [K15581]
* Srot_1121: binding-protein-dependent transport systems inner membrane component [K15582]
* Srot_1122: ABC transporter related protein [K10823, K15583]
* Srot_1783: peptidase M48 Ste24p [K02172]
* Srot_1782: transcriptional repressor, CopY family [K02171]
* Srot_2182: Beta-lactamase [K17836; EC 3.5.2.6]
* Srot_1081: Peptidoglycan glycosyltransferase [K03587; EC 3.4.16.4]

Modules complete in this genome
* beta-Lactam resistance, Bla system (M00627)
